Organism: Pararhodospirillum oryzae. Proteins placed by automatic annotation (unreviewed entries).

Member: thymidylate synthase (FAD) (EC 2.1.1.148). Genes: thyX (ROR02_07210, A0A512H5E0)
  dUMP + (6R)-5,10-methylene-5,6,7,8-tetrahydrofolate + NADPH + H(+) = dTMP + (6S)-5,6,7,8-tetrahydrofolate + NADP(+) [RHEA:29043]

Pathway: dTTP biosynthesis (pyrimidine metabolism) in Pararhodospirillum oryzae.
